allantoin degradation IV (anaerobic) in Microchloropsis gaditana
Subsystem of 16bestgem Nannochloropsis gaditana, a genome-scale metabolic model of Microchloropsis gaditana. It holds 3 reactions and 1 gene.

1. ureidoglycolate dehydrogenase (R165-RXN)
   (S)-ureidoglycolate + NAD(P)+ -> N-carbamoyl-2-oxoglycine + NAD(P)H + H+  (cytosol)
   Genes: Naga_100256g6

2. cyanase (RXN0-5222)
   carbamate + 2 H+ -> CO2 + ammonium  (cytosol)

3. ureidoglycolate dehydrogenase (RXN0-7024)
   (S)-ureidoglycolate + NAD+ -> N-carbamoyl-2-oxoglycine + NADH + H+  (cytosol)
   Genes: Naga_100256g6